# Coenzyme metabolism > iron-sulfur cluster assembly machinery > plastidial SUF system > assembly phase > SUF-BCD scaffold complex > component SUF-D

Organism: Olea europaea
Source: MapMan bin assignment (PLAZA 5.0)

Genes assigned to this bin (1):
- Oeu062745.2

Identifier: 7.11.1.1.1.3
Parent bin: Coenzyme metabolism > iron-sulfur cluster assembly machinery > plastidial SUF system > assembly phase > SUF-BCD scaffold complex
